L-cysteine biosynthesis in Crassaminicella thermophila

Class: Amino-acid biosynthesis. Proteins placed by automatic annotation (unreviewed entries).

Sub-pathway: L-cysteine from L-serine
Step 1 of 2: serine O-acetyltransferase (EC 2.3.1.30). Genes: cysE (FQB35_01505, A0A5C0SD52)
  L-serine + acetyl-CoA = O-acetyl-L-serine + CoA [RHEA:24560]
Step 2 of 2: cysteine synthase (EC 2.5.1.47). Genes: cysK (FQB35_08440, A0A5C0SD06)
  O-acetyl-L-serine + hydrogen sulfide = L-cysteine + acetate [RHEA:14829]
